MapMan bin: Amino acid metabolism > serine group amino acid biosynthesis > non-photorespiratory serine > phosphoserine aminotransferase
Species: Oryza sativa Japonica Group
Database: MapMan bin assignment (MapMan store resource 541)
Identifier: 4.4.1.2
Parent bin: Amino acid metabolism > serine group amino acid biosynthesis > non-photorespiratory serine

Genes assigned to this bin (1):
- LOC9270715 (phosphoserine aminotransferase 1, chloroplastic)
